Riboflavin metabolism - Vibrio cholerae O1 O395
KEGG pathway vcr00740
Organism: Vibrio cholerae O1 O395 (Prokaryotes > Bacteria > other Gammaproteobacteria > Vibrio)
Derived from the reference map by orthology, which does not show that the pathway is active here.
Class: Metabolism > Metabolism of cofactors and vitamins

Riboflavin biosynthesis, plants and bacteria, GTP => riboflavin/FMN/FAD (module M00125, complete in this genome):
Step 1: GTP => 2,5-Diamino-6-(5-phospho-D-ribosylamino)pyrimidin-4(3H)-one. GTP + 4 H2O <=> Formate + 2,5-Diamino-6-(5-phospho-D-ribosylamino)pyrimidin-4(3H)-one + 2 Orthophosphate (R00425, EC 3.5.4.25). Catalysed by GTP cyclohydrolase II: ribA (VC395_1382); 3,4-dihydroxy 2-butanone 4-phosphate synthase / GTP cyclohydrolase II: ribB_A (VC395_2385).
Step 2: 2,5-Diamino-6-(5-phospho-D-ribosylamino)pyrimidin-4(3H)-one => 5-Amino-6-(5'-phosphoribosylamino)uracil. 2,5-Diamino-6-(5-phospho-D-ribosylamino)pyrimidin-4(3H)-one + H2O <=> 5-Amino-6-(5'-phosphoribosylamino)uracil + Ammonia (R03459, EC 3.5.4.26). Catalysed by diaminohydroxyphosphoribosylaminopyrimidine deaminase / 5-amino-6-(5-phosphoribosylamino)uracil reductase: ribD (VC395_2387).
Step 3: 5-Amino-6-(5'-phosphoribosylamino)uracil => 5-Amino-6-(5'-phospho-D-ribitylamino)uracil. 5-Amino-6-(5'-phospho-D-ribitylamino)uracil + NADP+ <=> 5-Amino-6-(5'-phosphoribosylamino)uracil + NADPH + H+ (R03458, EC 1.1.1.193). Catalysed by diaminohydroxyphosphoribosylaminopyrimidine deaminase / 5-amino-6-(5-phosphoribosylamino)uracil reductase: ribD.
Step 4: 5-Amino-6-(5'-phospho-D-ribitylamino)uracil => 5-Amino-6-(1-D-ribitylamino)uracil. 5-Amino-6-(5'-phospho-D-ribitylamino)uracil + H2O <=> 5-Amino-6-(1-D-ribitylamino)uracil + Orthophosphate (R07280, EC 3.1.3.104). Catalysed by FMN hydrolase / 5-amino-6-(5-phospho-D-ribitylamino)uracil phosphatase: VC395_0051.
Step 5: New starting compound: D-Ribulose 5-phosphate => L-3,4-Dihydroxybutan-2-one 4-phosphate. D-Ribulose 5-phosphate <=> L-3,4-Dihydroxybutan-2-one 4-phosphate + Formate (R07281, EC 4.1.99.12). Catalysed by 3,4-dihydroxy 2-butanone 4-phosphate synthase: ribB (VC395_A1083); 3,4-dihydroxy 2-butanone 4-phosphate synthase / GTP cyclohydrolase II: ribB_A.
Step 6: 5-Amino-6-(1-D-ribitylamino)uracil + L-3,4-Dihydroxybutan-2-one 4-phosphate => 6,7-Dimethyl-8-(D-ribityl)lumazine. 5-Amino-6-(1-D-ribitylamino)uracil + L-3,4-Dihydroxybutan-2-one 4-phosphate <=> 6,7-Dimethyl-8-(D-ribityl)lumazine + 2 H2O + Orthophosphate (R04457, EC 2.5.1.78). Catalysed by 6,7-dimethyl-8-ribityllumazine synthase: ribH (VC395_2384).
Step 7: 6,7-Dimethyl-8-(D-ribityl)lumazine => Riboflavin. 2 6,7-Dimethyl-8-(D-ribityl)lumazine <=> Riboflavin + 5-Amino-6-(1-D-ribitylamino)uracil (R00066, EC 2.5.1.9). Catalysed by riboflavin synthase: ribC (VC395_2386).
Step 8: Riboflavin => FMN. ATP + Riboflavin <=> ADP + FMN (R00549, EC 2.7.1.26). Catalysed by riboflavin kinase / FMN adenylyltransferase: ribF (VC395_0698).
Step 9: FMN => FAD. ATP + FMN <=> Diphosphate + FAD (R00161, EC 2.7.7.2). Catalysed by riboflavin kinase / FMN adenylyltransferase: ribF.

Further reactions:
- FMN => Riboflavin. FMN + H2O <=> Riboflavin + Orthophosphate (R00548, EC 3.1.3.102). Catalysed by FMN hydrolase / 5-amino-6-(5-phospho-D-ribitylamino)uracil phosphatase: VC395_0051.
- Riboflavin => Reduced riboflavin. Reduced riboflavin + NADP+ <=> Riboflavin + NADPH + H+ (R05707, EC 1.5.1.41). Catalysed by NAD(P)H-flavin reductase: VC395_0355.
- FMN => Reduced FMN. Reduced FMN + NAD+ <=> FMN + NADH + H+ (R05705, EC 1.5.1.41). Catalysed by NAD(P)H-flavin reductase: VC395_0355.
- Dimethylallyl phosphate + Reduced FMN => Prenylated FMNH2. Dimethylallyl phosphate + Reduced FMN <=> Prenylated FMNH2 + Orthophosphate (R11225, EC 2.5.1.129). Catalysed by flavin prenyltransferase: ubiX (VC395_2654).
- FMN => Reduced FMN. Reduced FMN + NADP+ <=> FMN + NADPH + H+ (R05706, EC 1.5.1.38). Catalysed by FMN reductase (NADPH): frp (VC395_0732).
- Riboflavin => Reduced riboflavin. Reduced riboflavin + NAD+ <=> Riboflavin + NADH + H+ (R09750, EC 1.5.1.41). Catalysed by NAD(P)H-flavin reductase: VC395_0355.
- Dimethylallyl diphosphate => Dimethylallyl phosphate. Dimethylallyl diphosphate + H2O <=> Dimethylallyl phosphate + Orthophosphate (R12896, EC 3.6.1.-). Catalysed by ADP-ribose diphosphatase: VC395_2550, VC395_A0550.

Modules complete in this genome:
- Riboflavin biosynthesis, plants and bacteria, GTP => riboflavin/FMN/FAD (M00125)
